# Degradation of flavonoids - Hymenobacter jejuensis
KEGG pathway hyj00946
Organism: Hymenobacter jejuensis (Prokaryotes > Bacteria > Bacteroidota > Hymenobacter)
Derived from the reference map by orthology, which does not show that the pathway is active here.
Class: Metabolism > Biosynthesis of other secondary metabolites

Flavonoids are polyphenolic compounds with the C6-C3-C6 skeleton structure. Natural flavonoids, including their O-glycoside and C-glycoside forms, are synthesized as plant secondary metabolites and thus ubiquitously found in foods of plant origin. Because of the potential health benefits of dietary flavonoids, there has been much interest in characterizing the involvement of gut microbiome and identifying key metabolites and their interactions. For example, equol metabolized from soy products is known to have estrogenic activity.

Reactions:
* Daidzin => Daidzein. Daidzin + H2O <=> Daidzein + beta-D-Glucose (R13051, EC 3.2.1.21). Catalysed by beta-glucosidase: FHG12_09215, FHG12_16335, FHG12_16350, bglX (FHG12_08845), FHG12_01785, FHG12_00965; beta-glucosidase: FHG12_20690.
* Genistin => Genistein. Genistin + H2O <=> Genistein + beta-D-Glucose (R13052, EC 3.2.1.21). Catalysed by beta-glucosidase: FHG12_09215, FHG12_16335, FHG12_16350, bglX, FHG12_01785, FHG12_00965; beta-glucosidase: FHG12_20690.
* Isoquercitrin => Quercetin. Isoquercitrin + H2O <=> Quercetin + beta-D-Glucose (R13065, EC 3.2.1.21). Catalysed by beta-glucosidase: FHG12_09215, FHG12_16335, FHG12_16350, bglX, FHG12_01785, FHG12_00965; beta-glucosidase: FHG12_20690.
* Naringenin 7-O-beta-D-glucoside => Naringenin. Naringenin 7-O-beta-D-glucoside + H2O <=> Naringenin + beta-D-Glucose (R13081, EC 3.2.1.21). Catalysed by beta-glucosidase: FHG12_09215, FHG12_16335, FHG12_16350, bglX, FHG12_01785, FHG12_00965; beta-glucosidase: FHG12_20690.
